Organism: Marchantia polymorpha
Source: MapMan bin assignment (PLAZA 5.0)

Component (1):
Mapoly0025s0106

Component (1):
Mapoly0024s0008

MapMan bin: RNA biosynthesis > RNA polymerase II-dependent transcription > transcription elongation > SPT6-IWS1 transcription elongation complex
Identifier: 15.3.5.4
Parent bin: RNA biosynthesis > RNA polymerase II-dependent transcription > transcription elongation
Child terms with annotated genes: RNA biosynthesis > RNA polymerase II-dependent transcription > transcription elongation > SPT6-IWS1 transcription elongation complex > component SPT6 (1); RNA biosynthesis > RNA polymerase II-dependent transcription > transcription elongation > SPT6-IWS1 transcription elongation complex > component IWS1 (1)
